A KEGG organism pathway
Organism: Bradyrhizobium lupini (Prokaryotes > Bacteria > Alphaproteobacteria > Bradyrhizobium)
Projected from a reference pathway through KEGG orthologs, so not all of it need apply to this organism.
Only part of this genome's gene assignments is listed here.

## Reactions
- Selenate => Adenylyl selenate. ATP + Selenate <=> Diphosphate + Adenylyl selenate (R04929, EC 2.7.7.4). Catalysed by bifunctional enzyme CysN/CysC: cysC (AB3L03_13655); sulfate adenylyltransferase subunit 2: cysD (AB3L03_13650).
- L-Selenocystathionine => Selenohomocysteine. L-Selenocystathionine + H2O <=> Selenohomocysteine + Ammonia + Pyruvate (R04941, EC 4.4.1.13). Catalysed by cysteine-S-conjugate beta-lyase: metC (AB3L03_00305).
- Selenohomocysteine => L-Selenomethionine. Selenohomocysteine + 5-Methyltetrahydropteroyltri-L-glutamate <=> L-Selenomethionine + Tetrahydropteroyltri-L-glutamate (R09365, EC 2.1.1.13). Catalysed by 5-methyltetrahydrofolate--homocysteine methyltransferase: metH (AB3L03_13945).
- L-Selenomethionine => Selenomethionyl-tRNA(Met). ATP + L-Selenomethionine + tRNA(Met) <=> AMP + Diphosphate + Selenomethionyl-tRNA(Met) (R04773, EC 6.1.1.10). Catalysed by methionyl-tRNA synthetase: metG (AB3L03_37530).

Name of this pathway: Selenocompound metabolism - Bradyrhizobium lupini
KEGG pathway blup00450
Class: Metabolism > Metabolism of other amino acids
